Pathway: Cysteine and methionine metabolism - Novosphingobium rhizosphaerae
KEGG pathway nrz00270
Organism: Novosphingobium rhizosphaerae (Prokaryotes > Bacteria > Alphaproteobacteria > Novosphingobium)
The steps and any description are KEGG's general ones. This genome's genes are matched to them by orthology.
Only part of this genome's gene assignments is listed here.
Class: Metabolism > Amino acid metabolism

Cysteine and methionine are sulfur-containing amino acids. Cysteine is synthesized from serine through different pathways in different organism groups. In bacteria and plants, cysteine is converted from serine (via acetylserine) by transfer of hydrogen sulfide. In animals, methionine-derived homocysteine is used as sulfur source and its condensation product with serine (cystathionine) is converted to cysteine. Cysteine is metabolized to pyruvate in multiple routes. Methionine is an essential amino acid, which animals cannot synthesize. In bacteria and plants, methionine is synthesized from aspartate. S-Adenosylmethionine (SAM), synthesized from methionine and ATP, is a methyl group donor in many important transfer reactions including DNA methylation for regulation of gene expression. SAM may also be used to regenerate methionine in the methionine salvage pathway.

Methionine degradation (module M00035, partly present):
Step 1: L-Methionine => S-Adenosyl-L-methionine. Orthophosphate + Diphosphate + S-Adenosyl-L-methionine <=> ATP + L-Methionine + H2O (R00177, EC 2.5.1.6). Catalysed by S-adenosylmethionine synthetase: metK (R9J51_04140).
Step 2: S-Adenosyl-L-methionine => S-Adenosyl-L-homocysteine. Reaction R04858.
Step 3: S-Adenosyl-L-homocysteine => L-Homocysteine. S-Adenosyl-L-homocysteine + H2O <=> Adenosine + L-Homocysteine (R00192, EC 3.13.2.1). Catalysed by adenosylhomocysteinase: ahcY (R9J51_12225).
Step 4: L-Serine + L-Homocysteine => L-Cystathionine. Reaction R01290.

Further reactions:
* L-Cystathionine => L-Homocysteine. L-Cystathionine + H2O <=> L-Homocysteine + Ammonia + Pyruvate (R01286, EC 4.4.1.13). Catalysed by cysteine-S-conjugate beta-lyase: metC (R9J51_18165).
* L-Cysteine <=> Pyruvate. L-Cysteine + H2O <=> Hydrogen sulfide + Pyruvate + Ammonia (R00782, EC 4.4.1.13). Catalysed by cysteine-S-conjugate beta-lyase: metC.
* L-Cystine => Thiocysteine. L-Cystine + H2O <=> Pyruvate + Ammonia + Thiocysteine (R02408, EC 4.4.1.13). Catalysed by cysteine-S-conjugate beta-lyase: metC.
